Organism: Plantibacter flavus. Proteins placed by automatic annotation (unreviewed entries).

Sub-pathway: succinyl-CoA from 2-oxoglutarate (dehydrogenase route)
Step 1 of 1: dihydrolipoyllysine-residue succinyltransferase (EC 2.3.1.61); oxoglutarate dehydrogenase (succinyl-transferring) (EC 1.2.4.2). Genes: EDD42_2464 (A0A3N2C537)
  N(6)-[(R)-dihydrolipoyl]-L-lysyl-[protein] + succinyl-CoA = N(6)-[(R)-S(8)-succinyldihydrolipoyl]-L-lysyl-[protein] + CoA [RHEA:15213]
  N(6)-[(R)-lipoyl]-L-lysyl-[protein] + 2-oxoglutarate + H(+) = N(6)-[(R)-S(8)-succinyldihydrolipoyl]-L-lysyl-[protein] + CO2 [RHEA:12188]

Sub-pathway: succinate from succinyl-CoA (ligase route)
Step 1 of 1: succinate--CoA ligase (ADP-forming) (EC 6.2.1.5); succinate--CoA ligase (GDP-forming) (EC 6.2.1.4). Genes: sucC (EDD42_1044, A0A1S7B747), sucD (EDD42_1045, A0A3N2C0H8)
  succinate + ATP + CoA = succinyl-CoA + ADP + phosphate [RHEA:17661]
  GTP + succinate + CoA = succinyl-CoA + GDP + phosphate [RHEA:22120]

Sub-pathway: fumarate from succinate (eukaryal route)
Step 1 of 1: succinate dehydrogenase (EC 1.3.5.1). Genes: EDD42_2596 (A0A3N2C4R9)
  a quinone + succinate = fumarate + a quinol [RHEA:40523]

Sub-pathway: (S)-malate from fumarate
Step 1 of 1: fumarate hydratase (EC 4.2.1.2). Genes: fumC (EDD42_1338, A0A3N2C1A5)
  (S)-malate = fumarate + H2O [RHEA:12460]

Sub-pathway: oxaloacetate from (S)-malate (quinone route)
Step 1 of 1: malate dehydrogenase (quinone) (EC 1.1.5.4). Genes: mqo (EDD42_2768, A0A3N2C5X2)
  (S)-malate + a quinone = a quinol + oxaloacetate [RHEA:46012]

Sub-pathway: isocitrate from oxaloacetate
Step 1 of 2: citrate synthase (unknown stereospecificity) (EC 2.3.3.16); citrate (Si)-synthase (EC 2.3.3.1). Genes: EDD42_1388 (A0A1S7B843), EDD42_0254 (A0A3N2BYA2)
  oxaloacetate + acetyl-CoA + H2O = citrate + CoA + H(+) [RHEA:16845]
Step 2 of 2: aconitate hydratase (EC 4.2.1.3). Genes: EDD42_1867 (A0A3N2C2R0)
  citrate = D-threo-isocitrate [RHEA:10336]

Pathway: tricarboxylic acid cycle (carbohydrate metabolism) in Plantibacter flavus.
